Organism: Mus musculus (translated from human by orthology)
Modification: methylation

Substrates and sites (the sources may list a subunit or partner of the modifying enzyme):
- Tuba1a: Lys40 [SIGNOR; PMID 27518565]
- Tuba1b: Lys40 [SIGNOR; PMID 27518565]

Enzyme: Setd2
Protein name: Histone-lysine N-methyltransferase SETD2